# Protein homeostasis > ubiquitin-proteasome system > ubiquitin-fold protein conjugation > ubiquitin conjugation (ubiquitylation) > ubiquitin-ligase E3 activities > RBR-type E3 ligase activities

Organism: Brassica napus
Source: MapMan bin assignment (PLAZA 5.0)

Protein homeostasis > ubiquitin-proteasome system > ubiquitin-fold protein conjugation > ubiquitin conjugation (ubiquitylation) > ubiquitin-ligase E3 activities > RBR-type E3 ligase activities > E3 ubiquitin ligase (RBR-Ariadne) (40):
A01p04070, A02p01160, A02p13210, A02p35610, A03p17660, A03p17880, A04p24210, A04p24410, A04p24420, A05p13760, A06p21040, A06p21240, A06p30330, A06p30340, A07p04760, A08p36240, A09p03510, A10p04580, A10p04600, C01p04430, C02p03730, C02p05350, C02p21370, C02p54440, C03p05930,
C03p20750, C03p20960, C03p62690, C03p62700, C03p70200, C03p70440, C04p18010, C04p60940, C04p61260, C04p61270, C05p04240, C05p04260, C07p07630, C08p02280, C09p03730

Protein homeostasis > ubiquitin-proteasome system > ubiquitin-fold protein conjugation > ubiquitin conjugation (ubiquitylation) > ubiquitin-ligase E3 activities > RBR-type E3 ligase activities > E3 ubiquitin ligase (ARA54) (2):
- A05p24990
- C05p38840

Protein homeostasis > ubiquitin-proteasome system > ubiquitin-fold protein conjugation > ubiquitin conjugation (ubiquitylation) > ubiquitin-ligase E3 activities > RBR-type E3 ligase activities > E3 ubiquitin ligase (RBR-Helicase) (4):
C03p05000, C09p67040, A10p27230, A03p04500

Protein homeostasis > ubiquitin-proteasome system > ubiquitin-fold protein conjugation > ubiquitin conjugation (ubiquitylation) > ubiquitin-ligase E3 activities > RBR-type E3 ligase activities > plant-specific E3 ubiquitin ligase (RSL/RFA) (36):
A01p11590, A02p08630, A02p32180, A03p11260, A03p26510, A03p38710, A04p20230, A05p35110, A05p39980, A06p05870, A06p21350, A07p07610, A07p18400, A09p47490, A09p55200, A09p55680, A10p17320, A10p17370, A10p17380, C01p13680, C02p14400, C02p40120, C02p49760, C03p31790, C03p46840,
C03p69970, C04p23780, C04p55940, C05p07080, C05p53080, C05p59020, C08p38140, C08p38670, C09p52730, C09p52740, C09p59740

Identifier: 19.2.2.1.4.4
Parent bin: Protein homeostasis > ubiquitin-proteasome system > ubiquitin-fold protein conjugation > ubiquitin conjugation (ubiquitylation) > ubiquitin-ligase E3 activities
Child terms with annotated genes: Protein homeostasis > ubiquitin-proteasome system > ubiquitin-fold protein conjugation > ubiquitin conjugation (ubiquitylation) > ubiquitin-ligase E3 activities > RBR-type E3 ligase activities > E3 ubiquitin ligase (RBR-Ariadne) (40); Protein homeostasis > ubiquitin-proteasome system > ubiquitin-fold protein conjugation > ubiquitin conjugation (ubiquitylation) > ubiquitin-ligase E3 activities > RBR-type E3 ligase activities > E3 ubiquitin ligase (ARA54) (2); Protein homeostasis > ubiquitin-proteasome system > ubiquitin-fold protein conjugation > ubiquitin conjugation (ubiquitylation) > ubiquitin-ligase E3 activities > RBR-type E3 ligase activities > E3 ubiquitin ligase (RBR-Helicase) (4); Protein homeostasis > ubiquitin-proteasome system > ubiquitin-fold protein conjugation > ubiquitin conjugation (ubiquitylation) > ubiquitin-ligase E3 activities > RBR-type E3 ligase activities > plant-specific E3 ubiquitin ligase (RSL/RFA) (36)
